DNA replication in Flavobacterium macacae

Class: Genetic information processing. Proteins placed by automatic annotation (unreviewed entries).

Member: ribonucleoside-diphosphate reductase (EC 1.17.4.1). Genes: EG849_07410 (A0A3P3WBJ0)
  a 2'-deoxyribonucleoside 5'-diphosphate + [thioredoxin]-disulfide + H2O = a ribonucleoside 5'-diphosphate + [thioredoxin]-dithiol [RHEA:23252]
Other members. Genes: EG849_07405 (A0A3P3WCD2)
